Teichoic acid biosynthesis - Actinacidiphila bryophytorum
KEGG pathway abry00552
Organism: Actinacidiphila bryophytorum (Prokaryotes > Bacteria > Actinomycetota > Actinacidiphila)
Derived from the reference map by orthology, which does not show that the pathway is active here.
Class: Metabolism > Glycan biosynthesis and metabolism

## Reactions
* di-trans,poly-cis-Undecaprenyl diphosphate => di-trans,poly-cis-Undecaprenyl phosphate. di-trans,poly-cis-Undecaprenyl diphosphate + H2O <=> di-trans,poly-cis-Undecaprenyl phosphate + Orthophosphate (R05627, EC 3.6.1.27). Catalysed by undecaprenyl-diphosphatase: NYE86_12820; undecaprenyl-diphosphatase: NYE86_33615.
* UDP-N-acetyl-D-glucosamine + di-trans,poly-cis-Undecaprenyl phosphate => beta-GlcNAc-P-undecaprenol. UDP-N-acetyl-D-glucosamine + di-trans,poly-cis-Undecaprenyl phosphate <=> UDP + beta-GlcNAc-P-undecaprenol (R12808). Catalysed by lipoteichoic acid polyisoprenyl-phosphate beta-N-acetylglucosaminyltransferase: NYE86_06820, NYE86_28215.
* UDP-N-acetyl-D-glucosamine + di-trans,poly-cis-Undecaprenyl phosphate => N-Acetyl-alpha-D-glucosaminyl-diphospho-ditrans,octacis-undecaprenol. UDP-N-acetyl-D-glucosamine + di-trans,poly-cis-Undecaprenyl phosphate <=> N-Acetyl-alpha-D-glucosaminyl-diphospho-ditrans,octacis-undecaprenol + UMP (R12859, EC 2.7.8.33). Catalysed by UDP-GlcNAc:undecaprenyl-phosphate/decaprenyl-phosphate GlcNAc-1-phosphate transferase: NYE86_27885.
* CDP-glycerol + 4-O-[(2R)-1-Glycerophospho]-N-acetyl-beta-D-mannosaminyl-(1->4)-N-acetyl-alpha-D-glucosaminyl-diphospho-ditrans,octacis-undecaprenol => PolyGroP-WTA. n CDP-glycerol + 4-O-[(2R)-1-Glycerophospho]-N-acetyl-beta-D-mannosaminyl-(1->4)-N-acetyl-alpha-D-glucosaminyl-diphospho-ditrans,octacis-undecaprenol <=> n CMP + PolyGroP-WTA (R12861, EC 2.7.8.12). Catalysed by CDP-glycerol glycerophosphotransferase: NYE86_05320.
